EMBL GEMs Pacificimonas flava JLT2012: Lysine metabolism
Organism: Pacificimonas flava JLT2012
16 reactions and 9 genes.
The model file names no subsystems; reactions are grouped by the subsystem or pathway that their identifiers have in BiGG, VMH, KEGG or MetaCyc, so a group may be only a fragment of its pathway.

1. Lysine oxygenase (LYSMO), EC 1.13.12.2
   L-Lysine + O2 → CO2 + H+ + H2O + 5-Aminopentanamide  (cytosol)

2. APENTAMAH, EC 3.5.1.30
   H2O + 5-Aminopentanamide → 5-Aminopentanoate + Ammonia  (cytosol)
   Genes: WP_088710848.1

3. 5-aminopentanoate:2-oxoglutarate aminotransferase (APTNAT), EC 2.6.1.48
   2-Oxoglutarate + 5-Aminopentanoate ⇌ L-Glutamate + 5-Oxopentanoate  (cytosol)

4. 2 aminoadipate transaminase (AATA), EC 2.6.1.39
   L-Glutamate + 2 Oxoadipate ⇌ 2-Oxoglutarate + L 2 Aminoadipate  (cytosol)

5. D Lysine2 oxoglutarate aminotransferase (DLYSOXGAT)
   2-Oxoglutarate + D-Lysine ⇌ D-Glutamate + 6-Amino-2-oxohexanoate  (cytosol)

6. PPD2CSPp spontaneous cyclization reaction (AOXHEXCYCL)
   6-Amino-2-oxohexanoate ⇌ H2O + Delta1-Piperideine-2-carboxylate  (cytosol)

7. L PipecolateNADP 2 oxidoreductase (1PPDCRc), EC 1.5.1.21
   H+ + Nicotinamide adenine dinucleotide phosphate - reduced + Delta1-Piperideine-2-carboxylate → Nicotinamide adenine dinucleotide phosphate + L-Pipecolate  (cytosol)

8. L Pipecolateoxygen 1 6 oxidoreductase (LPCOXc), EC 1.5.3.7
   O2 + L-Pipecolate → H+ + Hydrogen peroxide + 2,3,4,5-Tetrahydropyridine-2-carboxylate  (cytosol)
   Genes: WP_088712367.1

9. AAPSAS (AADSACYCL), EC 1.2.1.31, 1.4.1.18
   H+ + H2O + 2,3,4,5-Tetrahydropyridine-2-carboxylate ⇌ L 2 Aminoadipate 6 semialdehyde  (cytosol)

10. L-aminoadipate-semialdehyde dehydrogenase (NADH) (AASAD3), EC 1.2.1.31
   H2O + Nicotinamide adenine dinucleotide + L 2 Aminoadipate 6 semialdehyde → 2 H+ + Nicotinamide adenine dinucleotide - reduced + L 2 Aminoadipate  (cytosol)

11. Glutarate-semialdehyde:NAD+ oxidoreductase (OXPTNDH), EC 1.2.1.20
   H2O + Nicotinamide adenine dinucleotide + 5-Oxopentanoate → 2 H+ + Nicotinamide adenine dinucleotide - reduced + Glutarate  (cytosol)
   Genes: WP_088710973.1 or WP_088711770.1 or WP_088712973.1

12. Glutaryl-CoA synthetase (GLCOAS), EC 6.2.1.6
   ATP + Coenzyme A + Glutarate → ADP + Phosphate + Glutaryl-CoA  (cytosol)
   Genes: WP_088710982.1

13. Glutaryl-CoA dehydrogenase (citosol) (GLUTCOADHc), EC 1.3.99.7
   Flavin adenine dinucleotide oxidized + H+ + Glutaryl-CoA → Crotonoyl-CoA + CO2 + Flavin adenine dinucleotide reduced  (cytosol)
   Genes: WP_088713127.1

14. Lysine racemase (LYSRC), EC 5.1.1.9
   L-Lysine ⇌ D-Lysine  (cytosol)

15. 2 Oxoadipatelipoamde 2 oxidoreductase decarboxylating and acceptor succinylating (OXOADLR), EC 1.2.4.2
   H+ + 2 Oxoadipate + Lipoamide → CO2 + S-Glutaryldihydrolipoamide  (cytosol)
   Genes: WP_088710979.1

16. Glutaryl CoAdihydrolipoamide S succinyltransferase (GLCOASYNT), EC 2.3.1.61
   Coenzyme A + S-Glutaryldihydrolipoamide → Dihydrolipoamide + Glutaryl-CoA  (cytosol)
   Genes: WP_088710980.1